One subsystem of AGORA2 Roseburia inulinivorans ERR1022293, a genome-scale metabolic model of Roseburia inulinivorans ERR1022293, version 2.01: 4 reactions and 3 genes.

reaction | equation | compartment | EC | gene rule | PMID
Myo-Inositol 1-Phosphatase | Water + 1D-myo-inositol 1-phosphate(2-) -> myo-inositol + hydrogenphosphate | cytosol | 3.1.3.25 | ERR1022293.contigs.RAST.CDS.2268 | -
inositol 2 dehydrogenase | myo-inositol + Nicotinamide adenine dinucleotide -> 2-Inosose + proton + Nicotinamide adenine dinucleotide - reduced | cytosol | 1.1.1.18 | ERR1022293.contigs.RAST.CDS.2825 or ERR1022293.contigs.RAST.CDS.2503 | -
Myo-Inositol 3-Phosphatase | Water + 1D-myo-inositol 3-phosphate(2-) -> myo-inositol + hydrogenphosphate | cytosol | 3.1.3.25 | ERR1022293.contigs.RAST.CDS.2268 | -
Myo-Inositol 4-Phosphatase | Water + 1D-myo-inositol 4-phosphate(2-) -> myo-inositol + hydrogenphosphate | cytosol | 3.1.3.25 | ERR1022293.contigs.RAST.CDS.2268 | -

Genes: ERR1022293.contigs.RAST.CDS.2825, ERR1022293.contigs.RAST.CDS.2503, ERR1022293.contigs.RAST.CDS.2268

Subsystem: Inositol phosphate metabolism